AGORA2 Lactobacillus johnsonii ERR2221124: Purine catabolism
Organism: Lactobacillus johnsonii ERR2221124
3 reactions and 6 genes.
Reactions are grouped by the subsystem they have in other AGORA2 strains.

reaction | equation | compartment | EC | gene rule | PMID
Adenosine Deaminase | Adenosine + H2O + H+ → Inosine + Ammonium | cytoplasm | 3.5.4.4 | ERR2221124.contigs.RAST.CDS.1404 | -
adenosine hydrolase | Adenosine + H2O → Adenine + D-ribose | cytoplasm | 3.2.2.8 | ERR2221124.contigs.RAST.CDS.1807 or ERR2221124.contigs.RAST.CDS.547 | -
xanthine phosphoribosyltransferase | 5-Phospho-alpha-D-ribose 1-diphosphate + Xanthine → Diphosphate + Xanthosine 5-phosphate | cytoplasm | 2.4.2.22, 2.4.2.8 | ERR2221124.contigs.RAST.CDS.1453 or ERR2221124.contigs.RAST.CDS.1800 or ERR2221124.contigs.RAST.CDS.1278 | -

Genes: ERR2221124.contigs.RAST.CDS.1404, ERR2221124.contigs.RAST.CDS.1807, ERR2221124.contigs.RAST.CDS.547, ERR2221124.contigs.RAST.CDS.1453, ERR2221124.contigs.RAST.CDS.1800, ERR2221124.contigs.RAST.CDS.1278